# Dioxin degradation - Advenella alkanexedens
KEGG pathway aaln00621
Organism: Advenella alkanexedens (Prokaryotes > Bacteria > Betaproteobacteria > Advenella)
Genes are placed on KEGG's reference pathway by orthology. The organism may not use every step.
Class: Metabolism > Xenobiotics biodegradation and metabolism

Dioxins and dioxin-like compounds, including PCDDs, PCDFs and PCBs, are persistent organic pollutants (POPs) that are resistant to environmental degradation. However, POPs can be degraded by certain microorganisms with acquisition of a novel set of enzymes, such as biphenyl degradation by Paraburkholderia xenovorans LB400 involving four novel enzymes encoded in operon-like structures. DDT, another POP, and carbazol are also known to be degraded in similar pathways.

## Reactions
  2-Hydroxy-2,4-pentadienoate => 4-Hydroxy-2-oxopentanoate. 2-Hydroxy-2,4-pentadienoate + H2O <=> 4-Hydroxy-2-oxopentanoate (R02601, EC 4.2.1.80). Catalysed by 2-keto-4-pentenoate hydratase: Q3V95_01635, mhpD (Q3V95_07635).
  4-Hydroxy-2-oxopentanoate => Pyruvate + Acetaldehyde. Acetaldehyde + Pyruvate <=> 4-Hydroxy-2-oxopentanoate (R00750, EC 4.1.3.39). Catalysed by 4-hydroxy 2-oxovalerate aldolase: dmpG (Q3V95_07650); 4-hydroxy-2-oxovalerate/4-hydroxy-2-oxohexanoate aldolase: dmpG (Q3V95_01645).
  Acetaldehyde => Acetyl-CoA. Acetaldehyde + CoA + NAD+ <=> Acetyl-CoA + NADH + H+ (R00228, EC 1.2.1.10). Catalysed by acetaldehyde dehydrogenase: Q3V95_07645; acetaldehyde/propanal dehydrogenase: Q3V95_01640.
